RNA processing > RNA modification > tRNA methylation
Coffea canephora, MapMan bin assignment (PLAZA 5.0)

Identifier: 16.5.7
Parent bin: RNA processing > RNA modification
Child terms with annotated genes: RNA processing > RNA modification > tRNA methylation > TRM6-TRM61 tRNA adenosine-methyltransferase complex (2); RNA processing > RNA modification > tRNA methylation > tRNA guanosine-methyltransferase (TRM5) (2); RNA processing > RNA modification > tRNA methylation > tRNA guanosine-methyltransferase (TRM10) (1); RNA processing > RNA modification > tRNA methylation > tRNA adenosine-methyltransferase (TRM13) (1); RNA processing > RNA modification > tRNA methylation > tRNA cytidine-methyltransferase (TRM140) (2); RNA processing > RNA modification > tRNA methylation > TRM7-TRM732/TRM734 tRNA cytidine/guanosine-methyltransferase complex (3); RNA processing > RNA modification > tRNA methylation > TRM8-TRM82 tRNA guanosine-methyltransferase complex (2); RNA processing > RNA modification > tRNA methylation > TRM9-TRM112 tRNA uridine-methyltransferase complex (2); RNA processing > RNA modification > tRNA methylation > TRM11-TRM112 tRNA guanosine-methyltransferase complex (2); RNA processing > RNA modification > tRNA methylation > tRNA guanosine-methyltransferase (TRM1) (1); RNA processing > RNA modification > tRNA methylation > tRNA uridine-methyltransferase (TRM2) (2); RNA processing > RNA modification > tRNA methylation > tRNA guanosine-methyltransferase (TRM3) (1); RNA processing > RNA modification > tRNA methylation > tRNA cytidine-methyltransferase (TRM4) (1)

RNA processing > RNA modification > tRNA methylation > TRM6-TRM61 tRNA adenosine-methyltransferase complex (2):
- Cc02_g12190
- Cc10_g01760

RNA processing > RNA modification > tRNA methylation > tRNA guanosine-methyltransferase (TRM5) (2):
- Cc05_g12810
- Cc10_g11950

RNA processing > RNA modification > tRNA methylation > tRNA guanosine-methyltransferase (TRM10) (1):
Cc09_g00320

RNA processing > RNA modification > tRNA methylation > tRNA adenosine-methyltransferase (TRM13) (1):
Cc01_g21920

RNA processing > RNA modification > tRNA methylation > tRNA cytidine-methyltransferase (TRM140) (2):
Cc08_g10920 Cc04_g01640

RNA processing > RNA modification > tRNA methylation > TRM7-TRM732/TRM734 tRNA cytidine/guanosine-methyltransferase complex (3):
- Cc01_g21880
- Cc06_g01570
- Cc07_g03290

RNA processing > RNA modification > tRNA methylation > TRM8-TRM82 tRNA guanosine-methyltransferase complex (2):
- Cc01_g19270
- Cc09_g05860

RNA processing > RNA modification > tRNA methylation > TRM9-TRM112 tRNA uridine-methyltransferase complex (2):
Cc10_g05970, Cc10_g07190

RNA processing > RNA modification > tRNA methylation > TRM11-TRM112 tRNA guanosine-methyltransferase complex (2):
Cc02_g18820, Cc10_g07190

RNA processing > RNA modification > tRNA methylation > tRNA guanosine-methyltransferase (TRM1) (1):
Cc00_g14200

RNA processing > RNA modification > tRNA methylation > tRNA uridine-methyltransferase (TRM2) (2):
Cc04_g02310 Cc01_g11210

RNA processing > RNA modification > tRNA methylation > tRNA guanosine-methyltransferase (TRM3) (1):
- Cc08_g11340

RNA processing > RNA modification > tRNA methylation > tRNA cytidine-methyltransferase (TRM4) (1):
- Cc07_g14750
